Phosphatidylcholine biosynthesis in Cnemophilus loriae

Class: Phospholipid metabolism. Proteins placed by automatic annotation (unreviewed entries).

Sub-pathway: phosphatidylcholine from phosphocholine
Step 1 of 2: choline-phosphate cytidylyltransferase (EC 2.7.7.15). Genes: Pcyt1a (CNELOR_R12161, A0A7K8AJS3), Pcyt1b (CNELOR_R08006, A0A7K8B8A9)
  phosphocholine + CTP + H(+) = CDP-choline + diphosphate [RHEA:18997]

Not placed at a step:
Member. Genes: Pemt (CNELOR_R00434, A0A7K8AH77)
  1,2-di-(9Z,12Z,15Z-octadecatrienoyl)-sn-glycero-3-phosphoethanolamine + S-adenosyl-L-methionine = 1,2-di-(9Z,12Z,15Z-octadecatrienoyl)-sn-glycero-3-phospho-N-methylethanolamine + S-adenosyl-L-homocysteine + H(+) [RHEA:70751]
  1,2-di-(9Z-octadecenoyl)-sn-glycero-3-phospho-N,N-dimethylethanolamine + S-adenosyl-L-methionine = 1,2-di-(9Z-octadecenoyl)-sn-glycero-3-phosphocholine + S-adenosyl-L-homocysteine + H(+) [RHEA:70623]
  1-hexadecanoyl-2-(4Z,7Z,10Z,13Z,16Z,19Z-docosahexaenoyl)-sn-glycero-3-phospho-N,N-dimethylethanolamine + S-adenosyl-L-methionine = 1-hexadecanoyl-2-(4Z,7Z,10Z,13Z,16Z,19Z-docosahexaenoyl)-sn-glycero-3-phosphocholine + S-adenosyl-L-homocysteine + H(+) [RHEA:70771]
  1,2-di-(9Z,12Z-octadecadienoyl)-sn-glycero-3-phospho-N,N-dimethylethanolamine + S-adenosyl-L-methionine = 1,2-di-(9Z,12Z-octadecadienoyl)-sn-glycero-3-phosphocholine + S-adenosyl-L-homocysteine + H(+) [RHEA:70747]
  1,2-di-(9Z,12Z,15Z-octadecatrienoyl)-sn-glycero-3-phospho-N-methylethanolamine + S-adenosyl-L-methionine = 1,2-di-(9Z,12Z,15Z-octadecatrienoyl)-sn-glycero-3-phospho-N,N-dimethylethanolamine + S-adenosyl-L-homocysteine + H(+) [RHEA:70755]
  1,2-di-(9Z,12Z-octadecadienoyl)-sn-glycero-3-phosphoethanolamine + S-adenosyl-L-methionine = 1,2-di-(9Z,12Z-octadecadienoyl)-sn-glycero-3-phospho-N-methylethanolamine + S-adenosyl-L-homocysteine + H(+) [RHEA:70739]
  1,2-di-(9Z-octadecenoyl)-sn-glycero-3-phosphoethanolamine + S-adenosyl-L-methionine = 1,2-di-(9Z-octadecenoyl)-sn-glycero-3-phospho-N-methylethanolamine + S-adenosyl-L-homocysteine + H(+) [RHEA:70619]
  1-hexadecanoyl-2-(4Z,7Z,10Z,13Z,16Z,19Z-docosahexaenoyl)-sn-glycero-3-phosphoethanolamine + S-adenosyl-L-methionine = 1-hexadecanoyl-2-(4Z,7Z,10Z,13Z,16Z,19Z-docosahexaenoyl)-sn-glycero-3-phospho-N-methylethanolamine + S-adenosyl-L-homocysteine + H(+) [RHEA:70763]
  1,2-di-(9Z,12Z-octadecadienoyl)-sn-glycero-3-phospho-N-methylethanolamine + S-adenosyl-L-methionine = 1,2-di-(9Z,12Z-octadecadienoyl)-sn-glycero-3-phospho-N,N-dimethylethanolamine + S-adenosyl-L-homocysteine + H(+) [RHEA:70743]
  1,2-di-(9Z,12Z,15Z-octadecatrienoyl)-sn-glycero-3-phospho-N,N-dimethylethanolamine + S-adenosyl-L-methionine = 1,2-di-(9Z,12Z,15Z-octadecatrienoyl)-sn-glycero-3-phosphocholine + S-adenosyl-L-homocysteine + H(+) [RHEA:70759]
  1,2-di-(9Z-octadecenoyl)-sn-glycero-3-phospho-N-methylethanolamine + S-adenosyl-L-methionine = 1,2-di-(9Z-octadecenoyl)-sn-glycero-3-phospho-N,N-dimethylethanolamine + S-adenosyl-L-homocysteine + H(+) [RHEA:46112]
  1-hexadecanoyl-2-(4Z,7Z,10Z,13Z,16Z,19Z-docosahexaenoyl)-sn-glycero-3-phospho-N-methylethanolamine + S-adenosyl-L-methionine = 1-hexadecanoyl-2-(4Z,7Z,10Z,13Z,16Z,19Z-docosahexaenoyl)-sn-glycero-3-phospho-N,N-dimethylethanolamine + S-adenosyl-L-homocysteine + H(+) [RHEA:70767]
